Tricarboxylic acid cycle in Streptomyces agglomeratus

Class: Carbohydrate metabolism. Proteins placed by automatic annotation (unreviewed entries).

Sub-pathway: isocitrate from oxaloacetate
Step 1 of 2: citrate synthase (unknown stereospecificity) (EC 2.3.3.16); citrate (Si)-synthase (EC 2.3.3.1). Genes: AS594_22285 (A0A1E5PBE5)
  oxaloacetate + acetyl-CoA + H2O = citrate + CoA + H(+) [RHEA:16845]
Step 2 of 2: aconitate hydratase (EC 4.2.1.3). Genes: AS594_08530 (A0A1E5P4Q2)
  citrate = D-threo-isocitrate [RHEA:10336]

Sub-pathway: succinyl-CoA from 2-oxoglutarate (dehydrogenase route)
Step 1 of 1: dihydrolipoyllysine-residue succinyltransferase (EC 2.3.1.61); oxoglutarate dehydrogenase (succinyl-transferring) (EC 1.2.4.2); 2-oxoglutarate decarboxylase (EC 4.1.1.71); 2-hydroxy-3-oxoadipate synthase (EC 2.2.1.5). Genes: kgd (AS594_11695, A0A1E5P681)
  N(6)-[(R)-dihydrolipoyl]-L-lysyl-[protein] + succinyl-CoA = N(6)-[(R)-S(8)-succinyldihydrolipoyl]-L-lysyl-[protein] + CoA [RHEA:15213]
  N(6)-[(R)-lipoyl]-L-lysyl-[protein] + 2-oxoglutarate + H(+) = N(6)-[(R)-S(8)-succinyldihydrolipoyl]-L-lysyl-[protein] + CO2 [RHEA:12188]
  2-oxoglutarate + H(+) = succinate semialdehyde + CO2 [RHEA:10524]
  glyoxylate + 2-oxoglutarate + H(+) = 2-hydroxy-3-oxoadipate + CO2 [RHEA:14341]

Sub-pathway: succinate from succinyl-CoA (ligase route)
Step 1 of 1: succinate--CoA ligase (ADP-forming) (EC 6.2.1.5); succinate--CoA ligase (GDP-forming) (EC 6.2.1.4). Genes: sucC (AS594_06335, A0A1E5P3P0), sucD (AS594_06330, A0A1E5P3Q3), sucC (AS594_14045, A0A1E5P7C3), sucD (AS594_14040, A0A1E5P7D1)
  succinate + ATP + CoA = succinyl-CoA + ADP + phosphate [RHEA:17661]
  GTP + succinate + CoA = succinyl-CoA + GDP + phosphate [RHEA:22120]

Sub-pathway: fumarate from succinate (eukaryal route)
Step 1 of 1: succinate dehydrogenase (EC 1.3.5.1). Genes: AS594_13670 (A0A1E5P776)
  a quinone + succinate = fumarate + a quinol [RHEA:40523]

Sub-pathway: (S)-malate from fumarate
Step 1 of 1: fumarate hydratase (EC 4.2.1.2). Genes: aspA (AS594_12730, A0A1E5P6P9)
  (S)-malate = fumarate + H2O [RHEA:12460]

Not placed at a step:
Other members. Genes: AS594_19610 (A0A1E5P9Z8)
